L-threonine biosynthesis in Vanrija humicola

Class: Amino-acid biosynthesis. Proteins placed by automatic annotation (unreviewed entries).

Sub-pathway: L-threonine from L-aspartate
Step 3 of 5: homoserine dehydrogenase (EC 1.1.1.3). Genes: VHUM_01504 (A0A7D8V1S7)
  L-homoserine + NADP(+) = L-aspartate 4-semialdehyde + NADPH + H(+) [RHEA:15761]
Step 4 of 5: homoserine kinase (EC 2.7.1.39). Genes: VHUM_00647 (A0A7D8V1T3)
  L-homoserine + ATP = O-phospho-L-homoserine + ADP + H(+) [RHEA:13985]
